Pathway: alpha-Linolenic acid metabolism - Runella sp. SP2
KEGG pathway rup00592
Organism: Runella sp. SP2 (Prokaryotes > Bacteria > Bacteroidota > Runella)
Projected from a reference pathway through KEGG orthologs, so not all of it need apply to this organism.
Class: Metabolism > Lipid metabolism

Reactions:
* 3-Oxo-OPC8-CoA => OPC6-CoA. OPC6-CoA + Acetyl-CoA <=> CoA + 3-Oxo-OPC8-CoA (R07891, EC 2.3.1.16). Catalysed by acetyl-CoA acyltransferase: DTQ70_29740.
* 3-Oxo-OPC6-CoA => OPC4-CoA. OPC4-CoA + Acetyl-CoA <=> CoA + 3-Oxo-OPC6-CoA (R07895, EC 2.3.1.16). Catalysed by acetyl-CoA acyltransferase: DTQ70_29740.
* 3-Oxo-OPC4-CoA => (+)-7-Isojasmonic acid CoA. (+)-7-Isojasmonic acid CoA + Acetyl-CoA <=> CoA + 3-Oxo-OPC4-CoA (R07899, EC 2.3.1.16). Catalysed by acetyl-CoA acyltransferase: DTQ70_29740.
